Organism: Plasticicumulans acidivorans. Proteins placed by automatic annotation (unreviewed entries).

Other members. Genes: acpP (C7443_11086, A0A317MRN6)

Pathway: KDO(2)-lipid A biosynthesis (glycolipid biosynthesis) in Plasticicumulans acidivorans.
